Organism: Labilibaculum filiforme. Proteins placed by automatic annotation (unreviewed entries).

Sub-pathway: iminoaspartate from L-aspartate (oxidase route)
Step 1 of 1: L-aspartate oxidase (EC 1.4.3.16). Genes: BZG02_10620 (A0A2N3HYR2)
  L-aspartate + O2 = iminosuccinate + H2O2 [RHEA:25876]

Sub-pathway: nicotinate D-ribonucleotide from nicotinate
Step 1 of 1: nicotinate phosphoribosyltransferase (EC 6.3.4.21). Genes: BZG02_04335 (A0A2N3I445)
  5-phospho-alpha-D-ribose 1-diphosphate + nicotinate + ATP + H2O = nicotinate beta-D-ribonucleotide + ADP + phosphate + diphosphate [RHEA:36163]

Sub-pathway: quinolinate from iminoaspartate
Step 1 of 1: quinolinate synthase (EC 2.5.1.72). Genes: nadA (BZG02_19210, A0A2N3HR04)
  iminosuccinate + dihydroxyacetone phosphate = quinolinate + phosphate + 2 H2O + H(+) [RHEA:25888]

Sub-pathway: nicotinate D-ribonucleotide from quinolinate
Step 1 of 1: nicotinate-nucleotide diphosphorylase (carboxylating) (EC 2.4.2.19). Genes: BZG02_10625 (A0A2N3HYQ7)
  nicotinate beta-D-ribonucleotide + CO2 + diphosphate = quinolinate + 5-phospho-alpha-D-ribose 1-diphosphate + 2 H(+) [RHEA:12733]

Sub-pathway: deamido-NAD(+) from nicotinate D-ribonucleotide
Step 1 of 1: nicotinate-nucleotide adenylyltransferase (EC 2.7.7.18). Genes: nadD (BZG02_03620, A0A2N3I3P9)
  nicotinate beta-D-ribonucleotide + ATP + H(+) = deamido-NAD(+) + diphosphate [RHEA:22860]

Sub-pathway: NAD(+) from deamido-NAD(+) (L-Gln route)
Step 1 of 1: NAD(+) synthase (glutamine-hydrolyzing) (EC 6.3.5.1). Genes: nadE (BZG02_04850, A0A2N3I4C6)
  deamido-NAD(+) + L-glutamine + ATP + H2O = L-glutamate + AMP + diphosphate + NAD(+) + H(+) [RHEA:24384]

Pathway: NAD(+) biosynthesis (cofactor biosynthesis) in Labilibaculum filiforme.
